Phospholipid metabolism in Sporolactobacillus laevolacticus DSM 442

Class: Lipid metabolism. Proteins placed by automatic annotation (unreviewed entries).

Member: acyl phosphate:glycerol-3-phosphate acyltransferase (EC 2.3.1.275). Genes: plsY (P343_10655, V6IWR6)
  an acyl phosphate + sn-glycerol 3-phosphate = a 1-acyl-sn-glycero-3-phosphate + phosphate [RHEA:34075]
Member: phosphate acyltransferase (EC 2.3.1.274). Genes: plsX (P343_10840, V6IWX0)
  a fatty acyl-[ACP] + phosphate = an acyl phosphate + holo-[ACP] [RHEA:42292]
